Nicotinate and nicotinamide metabolism - Corynebacterium resistens
KEGG pathway crd00760
Organism: Corynebacterium resistens (Prokaryotes > Bacteria > Actinomycetota > Corynebacterium)
The steps and any description are KEGG's general ones. This genome's genes are matched to them by orthology.
Class: Metabolism > Metabolism of cofactors and vitamins

[NAD biosynthesis, aspartate => quinolinate => NAD (module M00115, partly present)]
1) L-Aspartate => Iminoaspartate. Reaction R00481 or R07410 or R07407. No gene is listed for this step.
2) Iminoaspartate => Quinolinate. Quinolinate + 2 H2O + Orthophosphate <=> Iminoaspartate + Glycerone phosphate (R04292, EC 2.5.1.72). Catalysed by quinolinate synthase: nadA (CRES_2080).
3) Quinolinate => Nicotinate D-ribonucleotide. Nicotinate D-ribonucleotide + Diphosphate + CO2 <=> Quinolinate + 5-Phospho-alpha-D-ribose 1-diphosphate (R03348, EC 2.4.2.19). Catalysed by nicotinate-nucleotide pyrophosphorylase (carboxylating): nadC (CRES_2081).
4) Nicotinate D-ribonucleotide <=> Deamino-NAD+. ATP + Nicotinate D-ribonucleotide <=> Diphosphate + Deamino-NAD+ (R03005, EC 2.7.7.18). Catalysed by nicotinate-nucleotide adenylyltransferase: nadD (CRES_0647).
5) Deamino-NAD+ => NAD+. ATP + Deamino-NAD+ + Ammonia <=> AMP + Diphosphate + NAD+ (R00189, EC 6.3.1.5). Catalysed by NAD+ synthase: nadE (CRES_0411).

[Further reactions]
- Succinate semialdehyde => Succinate. Succinate semialdehyde + NAD+ + H2O <=> Succinate + NADH + H+ (R00713, EC 1.2.1.16). Catalysed by succinate-semialdehyde dehydrogenase / glutarate-semialdehyde dehydrogenase: gabD1 (CRES_0368), gabD2 (CRES_1611), CRES_1764.
- Succinate semialdehyde => Succinate. Succinate semialdehyde + NADP+ + H2O <=> Succinate + NADPH + H+ (R00714, EC 1.2.1.16, 1.2.1.79). Catalysed by succinate-semialdehyde dehydrogenase / glutarate-semialdehyde dehydrogenase: gabD1, gabD2, CRES_1764.
- Nicotinate D-ribonucleotide <=> Nicotinate. Nicotinate D-ribonucleotide + Diphosphate + ADP + Orthophosphate <=> Nicotinate + 5-Phospho-alpha-D-ribose 1-diphosphate + ATP + H2O + H+ (R01724, EC 6.3.4.21). Catalysed by nicotinate phosphoribosyltransferase: pncB (CRES_0428).
- Nicotinate D-ribonucleotide => Nicotinate D-ribonucleoside. Nicotinate D-ribonucleotide + H2O <=> Nicotinate D-ribonucleoside + Orthophosphate (R03346, EC 3.1.3.5). Catalysed by 5'-nucleotidase: nucI (CRES_1125).
- Nicotinate D-ribonucleoside <=> Nicotinate. Nicotinate D-ribonucleoside + Orthophosphate <=> Nicotinate + alpha-D-Ribose 1-phosphate + H+ (R02295, EC 2.4.2.1). Catalysed by purine-nucleoside phosphorylase: deoD (CRES_1766).
- Nicotinamide D-ribonucleotide <=> NAD+. ATP + Nicotinamide D-ribonucleotide <=> Diphosphate + NAD+ (R00137, EC 2.7.7.18). Catalysed by nicotinate-nucleotide adenylyltransferase: nadD.
- NAD+ => NADP+. ATP + NAD+ <=> ADP + NADP+ (R00104, EC 2.7.1.23). Catalysed by NAD+ kinase: ppnK (CRES_0963).
- Nicotinamide D-ribonucleotide => Nicotinate D-ribonucleotide. Nicotinamide D-ribonucleotide + H2O <=> Nicotinate D-ribonucleotide + Ammonia (R02322, EC 3.5.1.42). Catalysed by nicotinamide-nucleotide amidase: CRES_1217.
- Nicotinamide D-ribonucleotide => Nicotinamide-beta-riboside. Nicotinamide D-ribonucleotide + H2O <=> Nicotinamide-beta-riboside + Orthophosphate (R02323, EC 3.1.3.5). Catalysed by 5'-nucleotidase: nucI.
- Nicotinamide-beta-riboside <=> Nicotinamide. Nicotinamide-beta-riboside + Orthophosphate <=> Nicotinamide + alpha-D-Ribose 1-phosphate (R02294, EC 2.4.2.1). Catalysed by purine-nucleoside phosphorylase: deoD.
